Organism: Leptospira ognonensis. Proteins placed by automatic annotation (unreviewed entries).

Other members. Genes: EHQ58_00280 (A0A4R9KF59)

Pathway: fatty acid beta-oxidation (lipid metabolism) in Leptospira ognonensis.
